Carbohydrate-active enzymes of one genome, by CAZy family (locus or protein name [GenBank protein]).
Glycoside Hydrolases (GH) in 10 proteins; GlycosylTransferases (GT) in 26 proteins; Carbohydrate-Binding Modules (CBM) in 3 proteins

GH3 (1): AUMI_16310 [BAU99173.1]
GH13 (5): AUMI_17880 [BAU99330.1]; AUMI_19740 [BAU99516.1]; AUMI_115450 [BAV00088.1]; AUMI_17870 [BAU99329.1]; AUMI_13580 [BAU98900.1]
GHnc (2): AUMI_13570 [BAU98899.1]; AUMI_115360 [BAV00079.1]
GT2 (11): AUMI_11820 [BAU98724.1]; AUMI_12000 [BAU98742.1]; AUMI_11170 [BAU98659.1]; AUMI_11950 [BAU98737.1]; AUMI_12040 [BAU98746.1]; AUMI_11760 [BAU98718.1]; AUMI_12830 [BAU98825.1]; AUMI_11810 [BAU98723.1]; AUMI_12560 [BAU98798.1]; AUMI_11790 [BAU98721.1]; AUMI_11770 [BAU98719.1]
GT4 (6): AUMI_111100 [BAU99652.1]; AUMI_16030 [BAU99145.1]; AUMI_14410 [BAU98983.1]; AUMI_11850 [BAU98727.1]; AUMI_16080 [BAU99150.1]; AUMI_11840 [BAU98726.1]
GT28 (1): AUMI_13930 [BAU98935.1]
GT39 (1): AUMI_110080 [BAU99550.1]
GT51 (1): AUMI_10620 [BAU98605.1]
GT119 (2): AUMI_13920 [BAU98934.1]; AUMI_113670 [BAU99909.1]
GTnc (4): AUMI_12850 [BAU98827.1]; AUMI_11260 (fragment) [BAU98668.1]; AUMI_11880 [BAU98730.1]; AUMI_11990 [BAU98741.1]
CBM2+CBM2+GH18 (1): AUMI_14430 [BAU98985.1]
CBM48+GH13 (1): AUMI_17890 [BAU99331.1]
CBM50+CBM50 (1): AUMI_13810 [BAU98923.1]

This is Aurantimicrobium minutum KNC.